Protein homeostasis > autophagy > phagophore expansion > ATG12-ATG5-ATG16 conjugation system > regulatory factor (ATG5)
Lonicera japonica, MapMan bin assignment (PLAZA 5.0)

Identifier: 19.3.3.3.2
Parent bin: Protein homeostasis > autophagy > phagophore expansion > ATG12-ATG5-ATG16 conjugation system

Genes assigned to this bin (1):
- Lj4A252G57
